Phenylalanine metabolism in Staphylococcus roterodami
Subsystem of 2699836.3 (emmamglass/ProbioticsAndWomensHealth), a genome-scale metabolic model of Staphylococcus roterodami. It holds 12 reactions and 19 genes.
The model file names no subsystems; reactions are grouped by the subsystem or pathway that their identifiers have in BiGG, VMH, KEGG or MetaCyc, so a group may be only a fragment of its pathway.
Gene identifiers with a prefix, such as cjj:CJJ81176_1004, appear to be sequence matches in KEGG and can belong to other species.

1. N-Benzoylglycine amidohydrolase (rxn01037_c), EC 3.5.1.32
   Hippurate + H2O ⇌ Glycine + Benzoate  (cytosol)
   Genes: cjj:CJJ81176_1004 or ngg:RG540_CH38170 or aak:AA2016_6286

2. Acetaldehyde Dehydrogenase (Acetylating) (rxn32711_c), EC 1.2.1.10
   NAD + CoA + Acetaldehyde ⇌ NADH + Acetyl-CoA + H+  (cytosol)
   Genes: suh:SAMSHR1132_01220

3. Succinyl-CoA:acetyl-CoA C-acyltransferase (rxn00598_c), EC 2.3.1.-, 2.3.1.16, 2.3.1.174
   Succinyl-CoA + Acetyl-CoA ⇌ 3-Oxoadipyl-CoA + CoA  (cytosol)
   Genes: suh:SAMSHR1132_01960

4. 2,3-Dehydroadipyl-Coa Hydratase (rxn37816_c), EC 4.2.1.17
   (3S)-3-Hydroxyadipyl-CoA ⇌ 5-Carboxy-2-pentenoyl-CoA + H2O  (cytosol)
   Genes: dex:HWD60_13890

5. 2-phenylacetamide amidohydrolase (rxn32389_c), EC 3.5.1.4
   2-Phenylacetamide + H2O + H+ ⇌ NH3 + PACT  (cytosol)
   Genes: vei:Veis_0353 or lagg:B0E33_10030

6. Phenylacetate-Coa Ligase (rxn30045_c), EC 6.2.1.30
   PACT + ATP + CoA → Phenylacetyl-CoA + PPi + AMP + 2 H+  (cytosol)
   Genes: dba:Dbac_1405 or dalk:DSCA_28400 or dwd:DSCW_47150

7. phenylacetyl-CoA:quinone oxidoreductase (rxn04999_c), EC 1.17.5.1
   2 Chinone + H2O + Phenylacetyl-CoA ⇌ Phenylglyoxylyl-CoA + 2 Quinol  (cytosol)
   Genes: azi:AzCIB_2846

8. phenylglyoxylyl-CoA hydrolase (rxn05047_c), EC 3.1.2.25
   H2O + Phenylglyoxylyl-CoA → Benzoylformate + CoA + H+  (cytosol)
   Genes: azi:AzCIB_2846

9. Caffeoyl-CoA O-methyltransferase (rxn33688_c), EC 2.1.1.104
   Caffeoyl-CoA + S-Adenosyl-L-methionine ⇌ Feruloyl-CoA + S-Adenosyl-homocysteine + H+  (cytosol)
   Genes: bce:BC4378

10. 2-oxopent-4-enoate hydratase (rxn01893_c), EC 4.2.1.80
   Oxopent-4-enoate + H2O ⇌ 4-Hydroxy-2-oxovalerate  (cytosol)
   Genes: ebw:BWG_0239

11. Phenylalanine Transaminase (rxn38254_c), EC 2.6.1.1, 2.6.1.5, 2.6.1.57
   L-Glutamate + Phenylpyruvate ⇌ 2-Oxoglutarate + L-Phenylalanine  (cytosol)
   Genes: sud:ST398NM01_2728 or suh:SAMSHR1132_06690 or mdv:C5Q96_00430 or got:AXE85_04365

12. D-Phenylalanine:2-oxoglutarate aminotransferase (rxn01156_c), EC 2.6.1.21
   D-Phenylalanine + 2-Oxoglutarate ⇌ Phenylpyruvate + D-Glutamate  (cytosol)
   Genes: suh:SAMSHR1132_16000

Genes: cjj:CJJ81176_1004, ngg:RG540_CH38170, aak:AA2016_6286, suh:SAMSHR1132_01960, suh:SAMSHR1132_01220, sud:ST398NM01_2728, suh:SAMSHR1132_06690, mdv:C5Q96_00430, got:AXE85_04365, dba:Dbac_1405, dalk:DSCA_28400, dwd:DSCW_47150, dex:HWD60_13890, azi:AzCIB_2846, vei:Veis_0353, lagg:B0E33_10030, bce:BC4378, suh:SAMSHR1132_16000, ebw:BWG_0239